A KEGG organism pathway
Organism: Thermobifida fusca (Prokaryotes > Bacteria > Actinomycetota > Thermobifida)
Derived from the reference map by orthology, which does not show that the pathway is active here.

[Reactions]
- Amylose <=> Starch (R02110, EC 2.4.1.18). Catalysed by 1,4-alpha-glucan branching enzyme: Tfu_0582.
- Starch => Maltodextrin. Starch + n H2O <=> (n+1) Maltodextrin (R11261, EC 3.2.1.68). Catalysed by isoamylase: Tfu_1891.
- D-Glucose 1-phosphate => UDP-glucose. UTP + D-Glucose 1-phosphate <=> Diphosphate + UDP-glucose (R00289, EC 2.7.7.9). Catalysed by UTP--glucose-1-phosphate uridylyltransferase: Tfu_0373.
- Starch => D-Glucose 1-phosphate. Starch + Orthophosphate <=> Amylose + D-Glucose 1-phosphate (R02111, EC 2.4.1.1). Catalysed by glycogen phosphorylase: Tfu_0586; 4-alpha-glucanotransferase: Tfu_2205.
- D-Glucose => D-Glucose 6-phosphate. ATP + D-Glucose <=> ADP + D-Glucose 6-phosphate (R00299, EC 2.7.1.2). Catalysed by glucokinase: Tfu_0273, Tfu_1033.
- D-Glucose 6-phosphate <=> D-Fructose 6-phosphate (R00771, EC 5.3.1.9). Catalysed by glucose-6-phosphate isomerase: Tfu_2004.
- UDP-glucose + D-Glucose 6-phosphate => alpha,alpha'-Trehalose 6-phosphate. UDP-glucose + alpha-D-Glucose 6-phosphate <=> UDP + alpha,alpha'-Trehalose 6-phosphate (R02737, EC 2.4.1.15). Catalysed by trehalose 6-phosphate synthase: Tfu_0225.
- alpha,alpha'-Trehalose 6-phosphate => alpha,alpha-Trehalose. alpha,alpha'-Trehalose 6-phosphate + H2O <=> alpha,alpha-Trehalose + Orthophosphate (R02778, EC 3.1.3.12). Catalysed by trehalose 6-phosphate phosphatase: Tfu_0224.
- alpha,alpha-Trehalose => alpha,alpha'-Trehalose 6-phosphate. alpha,alpha-Trehalose + Protein N(pi)-phospho-L-histidine <=> alpha,alpha'-Trehalose 6-phosphate + Protein histidine (R02780, EC 2.7.1.201). Catalysed by sugar PTS system EIIA component: Tfu_2489.
- alpha-Maltose 1-phosphate => Amylose. alpha-Maltose 1-phosphate + Amylose(n) <=> Orthophosphate + Amylose(n+2) (R09994, EC 2.4.99.16). Catalysed by starch synthase (maltosyl-transferring): Tfu_0585.
- Cellulose => Cellobiose. Cellulose + H2O <=> Cellulose + Cellobiose (R02886, EC 3.2.1.91). Catalysed by cellulose 1,4-beta-cellobiosidase: Tfu_0620.
- Cellobiose => D-Glucose. Cellobiose + H2O <=> 2 D-Glucose (R00306, EC 3.2.1.21). Catalysed by beta-glucosidase: Tfu_1607; beta-glucosidase: Tfu_0937, Tfu_1629.
- 6-Phospho-beta-D-glucosyl-(1,4)-D-glucose => D-Glucose 6-phosphate + D-Glucose. 6-Phospho-beta-D-glucosyl-(1,4)-D-glucose + H2O <=> D-Glucose + D-Glucose 6-phosphate (R00839, EC 3.2.1.86). Catalysed by 6-phospho-beta-glucosidase: Tfu_2768.
- Cellulose => Cellodextrin. Cellulose + H2O <=> Cellulose + Cellodextrin (R11307, EC 3.2.1.4). Catalysed by endoglucanase: Tfu_0901, Tfu_1074, Tfu_1627, Tfu_2176, Tfu_2712.
- Cellodextrin => Cellobiose + D-Glucose. Cellodextrin + (n-2) H2O <=> (n-2) D-Glucose + Cellobiose (R02887, EC 3.2.1.21). Catalysed by beta-glucosidase: Tfu_1607; beta-glucosidase: Tfu_0937, Tfu_1629.
- Cellodextrin <=> Cellobiose (R11308, EC 3.2.1.4, 3.2.1.91). Catalysed by endoglucanase: Tfu_0901, Tfu_1074, Tfu_1627, Tfu_2176, Tfu_2712; cellulose 1,4-beta-cellobiosidase: Tfu_0620.
- Starch <=> Dextrin + Maltose (R02112, EC 3.2.1.1). Catalysed by alpha-amylase: Tfu_0985; maltose alpha-D-glucosyltransferase / alpha-amylase: Tfu_0584.
- Maltose => D-Glucose. Maltose + H2O <=> 2 D-Glucose (R00028, EC 3.2.1.20). Catalysed by alpha-glucosidase: Tfu_0833.
- Maltose <=> alpha,alpha-Trehalose (R01557, EC 5.4.99.16). Catalysed by maltose alpha-D-glucosyltransferase / alpha-amylase: Tfu_0584.
- Maltose => Maltose 6'-phosphate. Protein N(pi)-phospho-L-histidine + Maltose <=> Protein histidine + Maltose 6'-phosphate (R04111, EC 2.7.1.208). Catalysed by sugar PTS system EIIA component: Tfu_2489.
- Maltose => D-Glucose + Amylose. Amylose + n D-Glucose <=> n Maltose (R05196, EC 2.4.1.25). Catalysed by 4-alpha-glucanotransferase: Tfu_2205.
- Maltose => alpha-Maltose 1-phosphate. ATP + Maltose <=> ADP + alpha-Maltose 1-phosphate (R09945, EC 2.7.1.175). Catalysed by maltokinase: Tfu_0583.
- Maltodextrin => Maltose. Maltodextrin + H2O <=> Maltose (R11262, EC 3.2.1.1). Catalysed by alpha-amylase: Tfu_0985; maltose alpha-D-glucosyltransferase / alpha-amylase: Tfu_0584.
- Sucrose => D-Glucose + D-Fructose. Sucrose + H2O <=> D-Fructose + D-Glucose (R00801, EC 3.2.1.20). Catalysed by alpha-glucosidase: Tfu_0833.
- D-Fructose => D-Fructose 6-phosphate. ATP + D-Fructose <=> ADP + D-Fructose 6-phosphate (R00760, EC 2.7.1.4). Catalysed by fructokinase: Tfu_0928.
- beta-D-Glucoside => D-Glucose. beta-D-Glucoside + H2O <=> D-Glucose + ROH (R03527, EC 3.2.1.21). Catalysed by beta-glucosidase: Tfu_1607; beta-glucosidase: Tfu_0937, Tfu_1629.

Name of this pathway: Starch and sucrose metabolism - Thermobifida fusca
KEGG pathway tfu00500
Class: Metabolism > Carbohydrate metabolism
